Regulation of seed germination and coleoptile growth under submergence and normal gravity environment

Organism: Secale cereale
Source: Plant Reactome R-SCR-9826782; GO: gravitropism (GO:0009630)

Inferred computationally, by protein orthology, from the curated rice pathway; names of forms and residue numbers follow that pathway's proteins.

Parent pathway: Gravitropism under normal or artificial gravity environments

Steps (the source gives no order; links and order are inferred where one step's product is used by another):

(1) Expression of OSTCP18
Outputs: SECCE1Rv1G0047670
Compartment: nucleoplasm
Followed by: step 2

(2) Expression of OSERF32
Outputs: SECCE6Rv1G0401920
Compartment: nucleoplasm
Positive regulators: SECCE1Rv1G0047670
Followed by: step 20

(3) Expression of EREBP129
Outputs: Homologues of EREBP129
Compartment: nucleoplasm
Where:
  Homologues of EREBP129 = any of EREBP129 (SECCE3Rv1G0152160), EREBP129 (SECCE3Rv1G0152190)
Followed by: step 8

(4) Expression of OSERF103
Outputs: SECCE6Rv1G0410840
Compartment: nucleoplasm
Followed by: step 18

(5) Expression of OSH1
Outputs: SECCE4Rv1G0221050
Compartment: nucleoplasm
Followed by: step 20

(6) Expression of OSH15
Outputs: OSH15 (SECCE2Rv1G0096830)
Compartment: nucleoplasm
Followed by: step 8

(7) Expression of PCF8
Outputs: PCF8 (SECCE5Rv1G0300460)
Compartment: nucleoplasm
Followed by: step 8

(8) Expression of OSH71
Outputs: OSH71 (SECCEUnv1G0532080)
Compartment: nucleoplasm
Positive regulators: Homologues of EREBP129 | PCF8 (SECCE5Rv1G0300460) | OSH15 (SECCE2Rv1G0096830) | OSH71 (SECCEUnv1G0532080)

(9) Expression of OSWRKY1
Outputs: SECCE3Rv1G0170470
Compartment: nucleoplasm
Followed by: step 20

(10) Expression of OSWRKY24
Outputs: SECCE3Rv1G0196160
Compartment: nucleoplasm
Followed by: step 20

(11) Expression of OSWRKY71
Outputs: SECCE6Rv1G0385970
Compartment: nucleoplasm
Followed by: step 20

(12) Expression of OSWRKY31
Outputs: SECCE7Rv1G0482260
Compartment: nucleoplasm
Followed by: step 20

(13) Expression of OSWRKY70
Outputs: SECCE1Rv1G0042480
Compartment: nucleoplasm
Followed by: step 20

(14) Expression of OSWRKY74
Outputs: Homologues of OSWRKY74
Compartment: nucleoplasm
Where:
  Homologues of OSWRKY74 = any of SECCE5Rv1G0324080, SECCE5Rv1G0324060
Followed by: step 20

(15) Expression of RERJ1
Outputs: RERJ1 (SECCE2Rv1G0099350)
Compartment: nucleoplasm
Followed by: step 16

(16) RERJ1 homodimerization
2 RERJ1 (SECCE2Rv1G0099350) -> RERJ1 homodimer
Compartment: nucleoplasm
Where:
  RERJ1 homodimer = complex of 2 RERJ1 (SECCE2Rv1G0099350)

(17) Expression of OSERF61
Outputs: SECCE1Rv1G0034090
Compartment: nucleoplasm
Followed by: step 18

(18) Expression of OSERF67
Outputs: SECCE2Rv1G0073510
Compartment: nucleoplasm
Positive regulators: SECCE2Rv1G0073510 | SECCE6Rv1G0410840 | SECCE1Rv1G0034090

(19) Expression of NAC77
Outputs: NAC77 (SECCE5Rv1G0318640)
Compartment: nucleoplasm
Followed by: step 20

(20) Expression of OSBBX6
Outputs: SECCE6Rv1G0400560
Compartment: nucleoplasm
Positive regulators: SECCE6Rv1G0401920 | DREB1G (SECCE6Rv1G0402890) | SECCE4Rv1G0221050 | NAC77 (SECCE5Rv1G0318640) | SECCE3Rv1G0170470 | SECCE3Rv1G0196160 | SECCE7Rv1G0482260 | SECCE1Rv1G0042480 | SECCE6Rv1G0385970 | Homologues of OSWRKY74

(21) LAZY1-BRXL complex formation
LAZY1 (SECCE3Rv1G0212680) + OsBRXL1 (SECCE6Rv1G0405800) -> LAZY1-BRXL1/4
Compartment: plasma membrane
Where:
  LAZY1-BRXL1/4 = complex of LAZY1 (SECCE3Rv1G0212680), OsBRXL1 (SECCE6Rv1G0405800)
Followed by: step 22

(22) Localization of LAZY1 in the nucleus
LAZY1-BRXL1/4 [plasma membrane] -> LAZY1 (SECCE3Rv1G0212680) [nucleoplasm] + OsBRXL1 (SECCE6Rv1G0405800) [cytosol]

(23) Expression of OsHyPRP16
Outputs: SECCE2Rv1G0118510
Compartment: nucleoplasm

(24) Expression of OsJMJ-C4
Outputs: SECCE1Rv1G0015540
Compartment: nucleoplasm

(25) Expression of DCA1
Outputs: SECCE1Rv1G0023290
Compartment: nucleoplasm

(26) Expression of Os01g0159300
Outputs: SECCE3Rv1G0160560
Compartment: nucleoplasm

(27) Expression of Os02g0646200
Outputs: SECCE6Rv1G0400560
Compartment: nucleoplasm

(28) Expression of Os02g0713700
Outputs: SECCE6Rv1G0404640
Compartment: nucleoplasm

(29) Expression of NH5
Outputs: NH5 (SECCE5Rv1G0317660)
Compartment: nucleoplasm

(30) Expression of OSERF20
Outputs: SECCE6Rv1G0402950
Compartment: nucleoplasm

(31) Expression of OSCOL16
Outputs: SECCE4Rv1G0249360
Compartment: nucleoplasm

(32) Expression of OSMYB2
Outputs: SECCE7Rv1G0481970
Compartment: nucleoplasm

(33) Expression of OSMYB2P-1
Outputs: SECCE1Rv1G0012140
Compartment: nucleoplasm

(34) Expression of HOX12
Outputs: HOX12/ OsGT1 (SECCE7Rv1G0470390)
Compartment: nucleoplasm

(35) Expression of LAZY 1
Outputs: LAZY1 (SECCE3Rv1G0212680)
Compartment: nucleoplasm
Positive regulators: HSFA2D (SECCE7Rv1G0468390)

(36) Expression of OSMPH1
Outputs: Homologues of OSMPH1
Compartment: nucleoplasm
Where:
  Homologues of OSMPH1 = any of OSMPH1 (SECCE7Rv1G0514870), OSMPH1 (SECCE7Rv1G0514850), OSMPH1 (SECCE7Rv1G0514920), OSMPH1 (SECCE7Rv1G0514910), OSMPH1 (SECCE7Rv1G0514860)

(37) Expression of OSMYB55
Outputs: SECCE1Rv1G0054380
Compartment: nucleoplasm

(38) Expression of OsbHLH96
Outputs: SECCE7Rv1G0465150
Compartment: nucleoplasm

(39) Expression of OsYABBY6
Outputs: OsYABBY6 (SECCE5Rv1G0299380)
Compartment: nucleoplasm

Members (44): SECCE1Rv1G0012140, SECCE1Rv1G0015540, SECCE1Rv1G0023290, SECCE1Rv1G0034090, SECCE1Rv1G0042480, SECCE1Rv1G0047670, SECCE1Rv1G0054380, SECCE2Rv1G0073510, SECCE2Rv1G0096830, SECCE2Rv1G0099350, SECCE2Rv1G0118510, SECCE3Rv1G0152160, SECCE3Rv1G0152190, SECCE3Rv1G0160560, SECCE3Rv1G0170470, SECCE3Rv1G0196160, SECCE3Rv1G0212680, SECCE4Rv1G0221050, SECCE4Rv1G0249360, SECCE5Rv1G0299380, SECCE5Rv1G0300460, SECCE5Rv1G0317660, SECCE5Rv1G0318640, SECCE5Rv1G0324060, SECCE5Rv1G0324080, SECCE6Rv1G0385970, SECCE6Rv1G0400560, SECCE6Rv1G0401920, SECCE6Rv1G0402890, SECCE6Rv1G0402950, SECCE6Rv1G0404640, SECCE6Rv1G0405800, SECCE6Rv1G0410840, SECCE7Rv1G0465150, SECCE7Rv1G0468390, SECCE7Rv1G0470390, SECCE7Rv1G0481970, SECCE7Rv1G0482260, SECCE7Rv1G0514850, SECCE7Rv1G0514860, SECCE7Rv1G0514870, SECCE7Rv1G0514910, SECCE7Rv1G0514920, SECCEUnv1G0532080